One subsystem of AGORA2 Bacillus pseudomycoides Rock1 4, a genome-scale metabolic model of Bacillus pseudomycoides Rock1 4, version 2.01: 4 reactions and 2 genes.

1. Myo-inositol-1-phosphate isomerase, EC 5.5.1.4
   1D-myo-inositol 1-phosphate(2-) <-> D-Glucose 6-phosphate  (cytosol)
   Genes: Bacillus_pseudomycoides_Rock1_4__.RAST.CDS.1930

2. Myo-Inositol 1-Phosphatase, EC 3.1.3.25
   H2O + 1D-myo-inositol 1-phosphate(2-) -> myo-inositol + phosphate  (cytosol)
   Genes: Bacillus_pseudomycoides_Rock1_4__.RAST.CDS.3225

3. Myo-Inositol 3-Phosphatase, EC 3.1.3.25
   H2O + 1D-myo-inositol 3-phosphate(2-) -> myo-inositol + phosphate  (cytosol)
   Genes: Bacillus_pseudomycoides_Rock1_4__.RAST.CDS.3225

4. Myo-Inositol 4-Phosphatase, EC 3.1.3.25
   H2O + 1D-myo-inositol 4-phosphate(2-) -> myo-inositol + phosphate  (cytosol)
   Genes: Bacillus_pseudomycoides_Rock1_4__.RAST.CDS.3225

Subsystem: Inositol phosphate metabolism